Glycolate biosynthesis in Tolumonas auensis DSM 9187

Class: Organic acid metabolism. Proteins placed by automatic annotation (unreviewed entries).

Sub-pathway: glycolate from 2-phosphoglycolate
Step 1 of 1: phosphoglycolate phosphatase (EC 3.1.3.18). Genes: gph (Tola_2612, C4LB03)
  2-phosphoglycolate + H2O = glycolate + phosphate [RHEA:14369]
